Pathway: Proteasome - Polymorphospora rubra
KEGG pathway pry03050
Organism: Polymorphospora rubra (Prokaryotes > Bacteria > Actinomycetota > Polymorphospora)
Derived from the reference map by orthology, which does not show that the pathway is active here.
Class: Genetic Information Processing > Folding, sorting and degradation

Genes
arc (Prubr_68330): proteasome-associated ATPase [K13527]
psmA (Prubr_68280): proteasome subunit alpha [K03432; EC 3.4.25.1]
prcB (Prubr_68290): proteasome subunit beta [K03433; EC 3.4.25.1]
